2838947.3 (emmamglass/ProbioticsAndWomensHealth): One carbon pool by folate
Organism: Enterobacter quasimori
14 reactions and 17 genes.
The model file names no subsystems; reactions are grouped by the subsystem or pathway that their identifiers have in BiGG, VMH, KEGG or MetaCyc, so a group may be only a fragment of its pathway.
Identifiers like srb:P148_SR1C001G0826 are KEGG genes, often of other species, which seem to stand in for this genome's matching genes.

1. 10-Formyltetrahydrofolate:L-methionyl-tRNA N-formyltransferase (rxn30128_c), EC 2.1.2.9
   10-Formyltetrahydrofolate + L-Methionyl-tRNA ⇌ Tetrahydrofolate + N-Formylmethionyl-tRNA + H+  (cytosol)
   Genes: srb:P148_SR1C001G0826 or tmr:Tmar_0918 or para:BTO02_28405 or enx:NI40_020210

2. 5,6,7,8-Tetrahydrofolate:Nadp+ Oxidoreductase (rxn12649_c), EC 1.5.1.3
   Folate + 2 NADPH + 2 H+ ⇌ 2 NADP + Tetrahydrofolate  (cytosol)
   Genes: this:HZT40_08735 or ecli:ECNIH5_03470

3. 5,6,7,8-tetrahydrofolate:NADP+ oxidoreductase (rxn30104_c), EC 1.5.1.3
   NADP + Tetrahydrofolate ⇌ NADPH + H+ + Dihydrofolate  (cytosol)
   Genes: this:HZT40_08735 or elg:BH714_06050 or ecli:ECNIH5_03470

4. Dihydrofolate:NAD+ oxidoreductase (rxn01601_c), EC 1.5.1.3
   NAD + Dihydrofolate ⇌ NADH + H+ + Folate  (cytosol)
   Genes: this:HZT40_08735 or ecli:ECNIH5_03470

5. 5,6,7,8-Tetrahydrofolate:NAD+ oxidoreductase (rxn14120_c), EC 1.5.1.3
   2 NAD + Tetrahydrofolate ⇌ 2 NADH + 2 H+ + Folate  (cytosol)
   Genes: this:HZT40_08735 or ecli:ECNIH5_03470

6. Dihydrofolate:NADP+ oxidoreductase (rxn01602_c), EC 1.5.1.3
   NADP + Dihydrofolate ⇌ NADPH + H+ + Folate  (cytosol)
   Genes: this:HZT40_08735 or ecli:ECNIH5_03470

7. 5,6,7,8-Tetrahydrofolate:NAD+ oxidoreductase (rxn32434_c), EC 1.5.1.3
   NADH + H+ + Dihydrofolate ⇌ NAD + Tetrahydrofolate  (cytosol)
   Genes: this:HZT40_08735 or elg:BH714_06050 or ecli:ECNIH5_03470

8. N2-Formyl-N1-(5-phospho-D-ribosyl)glycinamide formyltransferase (rxn35343_c), EC 2.1.2.2
   2 H+ + Tetrahydrofolate + N-Formyl-GAR ⇌ H2O + 5-10-Methenyltetrahydrofolate + GAR  (cytosol)
   Genes: lni:CWR52_21545 or eau:DI57_02950

9. Methenyltetrahydrofolate Cyclohydrolase (rxn35246_c), EC 3.5.4.9
   H+ + 10-Formyltetrahydrofolate ⇌ H2O + 5-10-Methenyltetrahydrofolate  (cytosol)
   Genes: ebg:FAI37_01130

10. Methylenetetrahydrofolate Dehydrogenase (Nadp+) (rxn32777_c), EC 1.5.1.5
   NADPH + 5-10-Methenyltetrahydrofolate ⇌ NADP + 5-10-Methylenetetrahydrofolate  (cytosol)
   Genes: ebg:FAI37_01130

11. 5-Methyltetrahydrofolate:Nad+ Oxidoreductase (rxn35346_c), EC 1.5.1.20
   5-10-Methylenetetrahydrofolate + NADH + H+ ⇌ 5-Methyltetrahydrofolate + NAD  (cytosol)
   Genes: eas:Entas_4328 or bbar:RHAL1_02630

12. 5,10-methylenetetrahydrofolate reductase (FADH)-(NADP) (rxn31870_c), EC 1.5.1.20
   NADPH + H+ + 5-10-Methylenetetrahydrofolate ⇌ NADP + 5-Methyltetrahydrofolate  (cytosol)
   Genes: eas:Entas_4328 or bbar:RHAL1_02630

13. 5-Formyltetrahydrofolate Cyclo-Ligase (rxn32228_c), EC 6.3.3.2
   5-Formyltetrahydrofolate + ATP → 5-10-Methenyltetrahydrofolate + ADP + Phosphate  (cytosol)
   Genes: lpil:LIP_0154 or enc:ECL_04238 or thef:E1B22_06155

14. RXN-6321 (rxn24149_c), EC 2.1.2.10
   H+ + 5-Formyltetrahydrofolate → H2O + 5-10-Methenyltetrahydrofolate  (cytosol)
   Genes: lni:CWR52_16670 or bsed:DN745_17140

Genes: eas:Entas_4328, bbar:RHAL1_02630, srb:P148_SR1C001G0826, tmr:Tmar_0918, para:BTO02_28405, enx:NI40_020210, lpil:LIP_0154, enc:ECL_04238, thef:E1B22_06155, this:HZT40_08735, ecli:ECNIH5_03470, elg:BH714_06050, lni:CWR52_16670, bsed:DN745_17140, lni:CWR52_21545, eau:DI57_02950, ebg:FAI37_01130